Target: Zc3h7a
Organism: Mus musculus (translated from human by orthology)
Evidence: text mining, prediction, high-throughput screens or automatic expansion of pathway diagrams; not curated as such by hand
Identifier: D3YVH9

Text-mined or predicted regulation:
Transcription factors without a cited paper, each regulates transcription of Zc3h7a: Batf, Bcl11a, Bclaf1, Chd2, Ebf1, Ep300, Irf4, Mafk, Mef2a, Mef2c, Nfkb1, Pax5, Rad21, Rxra, Smc3, Sp1, Srf, Tbp, Tcf12, Usf1, Yy1, Znf143 [ENCODE-distal]; Cebpa, Egr1, Ets1, Foxa1, Gata2, Hnf4a, Mitf, Stat1, Tfap2c, Tp53 [PAZAR, DoRothEA confidence D]; Ctcf [ENCODE-distal, HOCOMOCO, JASPAR, PAZAR, DoRothEA confidence C]; E2f1 [RegNetwork, TRED, DoRothEA confidence D]; Fos [JASPAR, PAZAR, DoRothEA confidence C]; Glyr1, Kmt2b, Sox10, Zeb1 [ReMap, DoRothEA confidence D]; Spi1 [ENCODE-distal, PAZAR, DoRothEA confidence D]; Znf639 [ARACNe-GTEx, ReMap, DoRothEA confidence C]